Organism: Portunus trituberculatus. Proteins placed by automatic annotation (unreviewed entries).

Sub-pathway: dimethylallyl diphosphate from isopentenyl diphosphate
Step 1 of 1: isopentenyl-diphosphate Delta-isomerase (EC 5.3.3.2). Genes: IDI1 (E2C01_006795, A0A5B7CZ39)
  isopentenyl diphosphate = dimethylallyl diphosphate [RHEA:23284]

Pathway: dimethylallyl diphosphate biosynthesis (isoprenoid biosynthesis) in Portunus trituberculatus.
